AGORA2 Anaerosporobacter mobilis DSM 15930, a genome-scale metabolic model of Anaerosporobacter mobilis DSM 15930: subsystems with one or two reactions

- 4-nitrophenyl phosphate(2-) + H2O → H+ + phosphate + 4-Hydroxynitrobenzene, p-Nitrophenol in the cytosol. 4-Nitrophenyl phosphate phosphohydrolase (EC 3.1.3.1, 3.1.3.2, 3.1.3.41), encoded by BUB90_RS09480 or BUB90_RS13965.
Subsystem: Aminobenzoate degradation

- acyl carrier protein + Acetyl-CoA ⇌ Acetyl-ACP + CoA in the cytosol. Acetyl Coenzyme A Acp Transacylase (EC 2.3.1.38), encoded by BUB90_RS04615 and BUB90_RS04635.
- acyl carrier protein + Malonyl-CoA ⇌ CoA + Malonyl-[acyl-carrier protein] in the cytosol. Malonyl Coenzyme A-Acp Transacylase (EC 2.3.1.85), encoded by BUB90_RS11025 or BUB90_RS11010 or BUB90_RS04625 or BUB90_RS11005.
Subsystem: Fatty acid oxidation

- L-cysteinylglycine + H2O → L-cysteine + Glycine in the cytosol. Alanyl Aminopeptidase (Cys-Gly) (EC 3.4.11.1, 3.4.11.2, 3.4.11.23, 3.4.13.-, 3.4.13.18), encoded by (BUB90_RS06130 or BUB90_RS07440) or BUB90_RS00485 or BUB90_RS05910.
- L-cysteinylglycine + L-glutamate → Reduced glutathione + H2O in the cytosol. Gamma-glutamyltransferase (EC 2.3.2.2), no gene assigned.
Subsystem: Glutathione metabolism

- 2-Carboxy-2,5-dihydro-5-oxofuran-2-acetate + H+ → 5-Oxo-4,5-dihydrofuran-2-acetate + CO2 in the cytosol. 4-carboxymuconolactone decarboxylase (EC 4.1.1.44), encoded by BUB90_RS11425 or BUB90_RS11430.
Subsystem: Benzoate degradation

- dTTP + D-Glucose 1-phosphate + H+ → dTDP-glucose(2-) + Diphosphate in the cytosol. Glucose-1-Phosphate Thymidylyltransferase (EC 2.7.7.24), encoded by BUB90_RS15780.
- dTDP-glucose(2-) → dTDP-4-dehydro-6-deoxy-alpha-D-glucose(2-) + H2O in the cytosol. DTDPglucose 4, 6-Dehydratase (EC 4.2.1.46), encoded by BUB90_RS15775.
Subsystem: Nucleotide sugar metabolism

- L-Glutamyl-tRNA(Glu) + H+ + NADPH → L-Glutamate 1-semialdehyde + NADP+ + tRNA (Glu) in the cytosol. glutamyl-tRNA reductase (EC 1.2.1.70), encoded by BUB90_RS04000.
- ATP + L-glutamate + tRNA (Glu) → AMP + L-Glutamyl-tRNA(Glu) + Diphosphate in the cytosol. Glutamyl-tRNA synthetase (EC 6.1.1.17), encoded by BUB90_RS18645.
Subsystem: tRNA Charging

- CO2 + H2O ⇌ H+ + Bicarbonate in the cytosol. Carboxylic Acid Dissociation (EC 4.2.1.1), encoded by BUB90_RS03045.
Subsystem: Miscellaneous

- H2O + Isochorismate → 2,3-Dihydro-2,3-dihydroxybenzoate + Pyruvate in the cytosol. isochorismatase (EC 3.3.2.1), encoded by BUB90_RS02950.
- Isochorismate → Pyruvate + Salicylic acid, o-Hydroxybenzoic acid in the cytosol. Isochorismate pyruvate-lyase (salicylate-forming) (EC 4.1.99.-), encoded by BUB90_RS04840.
Subsystem: Biosynthesis of siderophore group nonribosomal peptides

- 16 ATP + 8 Reduced ferredoxin + 16 H2O + 2 Nitrogen → 16 ADP + 8 Oxidized ferredoxin + 2 Hydrogen + 12 H+ + 4 Ammonium + 16 phosphate in the cytosol. Nitrogenase (EC 1.19.6.1), encoded by BUB90_RS09135 or BUB90_RS09140 or BUB90_RS09120.
Subsystem: Nitrogen metabolism

- 2-Methylnaphthalene + Fumarate → Naphthyl-2-methyl-succinic acid in the cytosol. Spore photoproduct lyase (EC 4.1.99.-), encoded by BUB90_RS04840.
Subsystem: Naphthalene degradation

- H+ + Oxaloacetate → CO2 + Pyruvate in the cytosol. Oxaloacetate Decarboxylase (EC 1.1.1.38, 1.1.1.40, 4.1.1.-, 4.1.1.3), encoded by BUB90_RS06265 or (BUB90_RS07825 or BUB90_RS06270).
- ATP + D-glycerate → 3-Phospho-D-glycerate + ADP + H+ in the cytosol. ATP:(R)-Glycerate 3-Phosphotransferase Ec:2.7.1.31, encoded by BUB90_RS19490 or BUB90_RS01175.
Subsystem: Unassigned

- H2O + Phosphonoacetaldehyde → Acetaldehyde + phosphate in the cytosol. phosphonoacetaldehyde hydrolase (EC 3.11.1.1), encoded by BUB90_RS22305.
Subsystem: Aminophosphonate metabolism

- H2O + Diphosphate → H+ + 2 phosphate in the cytosol. Inorganic Diphosphatase (EC 3.6.1.1), encoded by BUB90_RS03820.
Subsystem: Oxidative phosphorylation

- H2O + Peptide-L-methionine + Oxidized thioredoxin ⇌ Peptide-L-methionine (R)-S-oxide + Reduced thioredoxin in the cytosol. Peptide-methionine thioredoxin-disulfide S-oxidoreductase, encoded by BUB90_RS03105.
Subsystem: Others